Glycerol degradation via glycerol kinase pathway in Flavobacterium faecale

Class: Polyol metabolism. Proteins placed by automatic annotation (unreviewed entries).

Sub-pathway: sn-glycerol 3-phosphate from glycerol
Step 1 of 1: glycerol kinase (EC 2.7.1.30). Genes: glpK (FFWV33_00740, A0A2S1L8S0)
  glycerol + ATP = sn-glycerol 3-phosphate + ADP + H(+) [RHEA:21644]
